Organism: Actinomadura citrea. Proteins placed by automatic annotation (unreviewed entries).

Member: phosphate acyltransferase (EC 2.3.1.274). Genes: plsX (BJ999_001351, A0A7Y9G6U0), plsX (BJ999_008008, A0A7Y9GJP2)
  a fatty acyl-[ACP] + phosphate = an acyl phosphate + holo-[ACP] [RHEA:42292]
Other members. Genes: BJ999_002558 (A0A7Y9KAV9)

Pathway: phospholipid metabolism (lipid metabolism) in Actinomadura citrea.
